Entner-Doudoroff pathway in Shimia aestuarii

Class: Carbohydrate metabolism. Proteins placed by automatic annotation (unreviewed entries).

Member: phosphogluconate dehydratase (EC 4.2.1.12). Genes: edd (SAMN04488042_10819, A0A1I4RCS7)
  6-phospho-D-gluconate = 2-dehydro-3-deoxy-6-phospho-D-gluconate + H2O [RHEA:17277]
